LPS lipid A biosynthesis in Serpentinimonas maccroryi

Class: Bacterial outer membrane biogenesis. Proteins placed by automatic annotation (unreviewed entries).

Member: UDP-N-acetylglucosamine diphosphorylase (EC 2.7.7.23); glucosamine-1-phosphate N-acetyltransferase (EC 2.3.1.157). Genes: glmU (SMCB_0129, A0A060NKX9)
  N-acetyl-alpha-D-glucosamine 1-phosphate + UTP + H(+) = UDP-N-acetyl-alpha-D-glucosamine + diphosphate [RHEA:13509]
  alpha-D-glucosamine 1-phosphate + acetyl-CoA = N-acetyl-alpha-D-glucosamine 1-phosphate + CoA + H(+) [RHEA:13725]
Member: UDP-3-O-(3-hydroxymyristoyl)glucosamine N-acyltransferase (EC 2.3.1.191). Genes: lpxD (SMCB_1321, A0A060NXC1)
  a UDP-3-O-[(3R)-3-hydroxyacyl]-alpha-D-glucosamine + a (3R)-hydroxyacyl-[ACP] = a UDP-2-N,3-O-bis[(3R)-3-hydroxyacyl]-alpha-D-glucosamine + holo-[ACP] + H(+) [RHEA:53836]
Member: lipid-A-disaccharide synthase (EC 2.4.1.182). Genes: lpxB (SMCB_1316, A0A060NXB6)
  a lipid X + a UDP-2-N,3-O-bis[(3R)-3-hydroxyacyl]-alpha-D-glucosamine = a lipid A disaccharide + UDP + H(+) [RHEA:67828]
